CTP biosynthesis via de novo pathway in Lachancea mirantina

Class: Pyrimidine metabolism. Proteins placed by automatic annotation (unreviewed entries).

Sub-pathway: CTP from UDP
Step 2 of 2: CTP synthase (glutamine hydrolyzing) (EC 6.3.4.2). Genes: LAMI_0B04368G (A0A1G4IVS5)
  UTP + L-glutamine + ATP + H2O = CTP + L-glutamate + ADP + phosphate + 2 H(+) [RHEA:26426]
